Steroid biosynthesis in Phaeodactylum tricornutum (strain CCAP 1055/1)
Subsystem of Path2Models BMID000000140419, a genome-scale metabolic model of Phaeodactylum tricornutum (strain CCAP 1055/1). It holds 19 reactions and 8 genes.
The model assigns no subsystems; reactions are grouped by the KEGG pathway of their KEGG reaction, so a group may be only a fragment of its pathway. Arrows are two-way because the pipeline did not curate directions.

- 2 H(+) + 5-dehydroavenasterol <-> avenasterol in the intracellular. R07486 (EC 1.14.21.6, 1.3.3.-), encoded by PHATRDRAFT_14208.
- H(+) + NADPH + cholesta-5,7-dien-3beta-ol <-> cholesterol + NADP(+) in the intracellular. Cholesterol:NADP+ delta7-oxidoreductase (EC 1.3.1.21), encoded by PHATRDRAFT_30461.
- H(+) + NADH(2-) + cholesta-5,7-dien-3beta-ol <-> cholesterol + NAD(+) in the intracellular. Cholesterol:NAD+ delta7-oxidoreductase (EC 1.3.1.21), encoded by PHATRDRAFT_30461.
- H2O + cholesterol ester <-> cholesterol + fatty acid anion in the intracellular. cholesterol ester acylhydrolase (EC 3.1.1.13), encoded by PHATRDRAFT_1971.
- 2 H2O + cholesta-5,7-dien-3beta-ol + NAD(+) <-> H(+) + NADH(2-) + dioxygen + 5alpha-cholest-7-en-3beta-ol in the intracellular. 5alpha-cholest-7-en-3beta-ol, NADH:oxygen 5-oxidoreductase (EC 1.14.21.6), encoded by PHATRDRAFT_14208.
- 2 H2O + NADP(+) + cholesta-5,7-dien-3beta-ol <-> H(+) + dioxygen + NADPH + 5alpha-cholest-7-en-3beta-ol in the intracellular. 5alpha-cholest-7-en-3beta-ol, NADPH:oxygen 5-oxidoreductase (EC 1.14.21.6, 1.3.3.2), encoded by PHATRDRAFT_14208.
- 4 H2O + formate + 3 NADP(+) + 4α-methyl-5α-ergosta-8,14,24(28)-trien-3β-ol <-> 2 H(+) + obtusifoliol + 3 dioxygen + 3 NADPH in the intracellular. sterol,NADPH:oxygen oxidoreductase (14-methyl cleaving) (EC 1.14.13.70), encoded by PHATRDRAFT_31339.
- cycloeucalenol <-> obtusifoliol in the intracellular. Cycloeucalenol lyase (cyclopropane-decyclizing) (EC 5.5.1.9), encoded by PHATRDRAFT_49447.
- 2 H(+) + 3 dioxygen + lanosterol + 3 NADPH <-> 4,4-dimethyl-5alpha-cholesta-8,14,24-trien-3beta-ol + 4 H2O + formate + 3 NADP(+) in the intracellular. Lanosterol,NADPH:oxygen oxidoreductase (14-methyl cleaving) (EC 1.14.13.70), encoded by PHATRDRAFT_31339.
- H(+) + 4,4-dimethyl-5alpha-cholesta-8,14,24-trien-3beta-ol + NADPH <-> NADP(+) + 14-demethyllanosterol in the intracellular. 4,4-dimethyl-5a-cholesta-8,24-dien-3b-ol:NADP+ D14-oxidoreductase (EC 1.3.1.70), encoded by PHATRDRAFT_48260.
- H(+) + ergosta-5,7,24(28)-trien-3beta-ol + NADPH <-> NADP(+) + episterol in the intracellular. 5alpha-cholest-7-en-3beta-ol, NAD(P)H:oxygen 5-oxidoreductase (EC 1.14.21.6), encoded by PHATRDRAFT_14208.
- episterol <-> ergosta-5,7,24(28)-trien-3beta-ol in the intracellular. R07491 (EC 1.14.21.6), encoded by PHATRDRAFT_14208.
- ergosta-5,7,24(28)-trien-3beta-ol <-> 24-methylenecholesterol in the intracellular. R07492 (EC 1.3.1.21), encoded by PHATRDRAFT_30461.
- H(+) + NADPH + 4α-methyl-5α-ergosta-8,14,24(28)-trien-3β-ol <-> NADP(+) + 4α-methyl-5α-ergosta-8,24-dien-3β-ol in the intracellular. R07483 (EC 1.3.1.70), encoded by PHATRDRAFT_48260.
- H(+) + presqualene diphosphate + NADPH <-> diphosphate(3-) + squalene + NADP(+) in the intracellular. presqualene-diphosphate diphosphate-lyase (reducing, squalene-forming) (EC 1.3.1.-, 1.3.1.96, 2.5.1.21), encoded by PHATRDRAFT_13160.
- 2 Farnesyl diphosphate <-> diphosphate(3-) + presqualene diphosphate in the intracellular. farnesyl-diphosphate:farnesyl-diphosphate farnesyltransferase (EC 2.5.1.-, 2.5.1.103, 2.5.1.21, 2.5.1.96), encoded by PHATRDRAFT_13160.
- H(+) + S-adenosyl-L-homocysteine + 24-methylenecycloartanol <-> cycloartenol + S-adenosyl-L-methionine in the intracellular. R07481 (EC 2.1.1.41), encoded by PHATRDRAFT_10824.
- H(+) + fecosterol + S-adenosyl-L-homocysteine <-> S-adenosyl-L-methionine + zymosterol in the intracellular. S-Adenosyl-L-methionine:zymosterol C-methyltransferase (EC 2.1.1.41), encoded by PHATRDRAFT_10824.
- 5-dehydroavenasterol <-> isofucosterol in the intracellular. R07487 (EC 1.3.1.21), encoded by PHATRDRAFT_30461.